EMBL GEMs Hyphomonas johnsonii MHS 2: Glycerophospholipid metabolism
Organism: Hyphomonas johnsonii MHS 2
123 reactions and 17 genes.
The model file names no subsystems; reactions are grouped by the subsystem or pathway that their identifiers have in BiGG, VMH, KEGG or MetaCyc, so a group may be only a fragment of its pathway.

- Dodecanoyl-ACP (n-C12:0ACP) + H+ + Phosphate => Acyl carrier protein + Dodecanoly-phosphate (n-C12:0) in the cytosol. Acyl-(acyl carrier protein):phosphate acyltransferase (C12:0), encoded by WP_084141306.1 or (WP_034737469.1 and WP_084141306.1).
- Dodecanoly-phosphate (n-C12:0) + Glycerol 3-phosphate => 1-dodecanoyl-sn-glycerol 3-phosphate + H+ + Phosphate in the cytosol. Acyl-phosphate:glycerol-3-phosphate acyltransferase (C12:0), encoded by WP_035612876.1.
- 1-dodecanoyl-sn-glycerol 3-phosphate + Dodecanoyl-ACP (n-C12:0ACP) => Acyl carrier protein + 1,2-didodecanoyl-sn-glycerol 3-phosphate in the cytosol. 1-tetradecanoyl-sn-glycerol 3-phosphate O-acyltransferase (n-C12:0) (EC 2.3.1.51), encoded by WP_035616899.1.
- CTP + H+ + 1,2-didodecanoyl-sn-glycerol 3-phosphate => CDP-1,2-didodecanoylglycerol + Diphosphate in the cytosol. CDP-diacylglycerol synthetase (n-C12:0) (EC 2.7.7.41), encoded by WP_035613493.1.
- CDP-1,2-didodecanoylglycerol + Glycerol 3-phosphate => CMP + H+ + Phosphatidylglycerophosphate (didodecanoyl, n-C12:0) in the cytosol. Phosphatidylglycerol synthase (n-C12:0) (EC 2.7.8.5), encoded by WP_084141976.1.
- CDP-1,2-didodecanoylglycerol + L-Serine => CMP + H+ + Phosphatidylserine (didodecanoyl, n-C12:0) in the cytosol. Phosphatidylserine syntase (n-C12:0) (EC 2.7.8.8), no gene assigned.
- H+ + Phosphatidylserine (didodecanoyl, n-C12:0) => CO2 + Phosphatidylethanolamine (didodecanoyl, n-C12:0) in the cytosol. Phosphatidylserine decarboxylase (n-C12:0) (EC 4.1.1.65), no gene assigned.
- H+ + Myristoyl-ACP (n-C14:0ACP) + Phosphate => Acyl carrier protein + Tetradecanoyl-phosphate (n-C14:0) in the cytosol. Acyl-(acyl carrier protein):phosphate acyltransferase (C14:0), encoded by WP_084141306.1 or (WP_034737469.1 and WP_084141306.1).
- Glycerol 3-phosphate + Tetradecanoyl-phosphate (n-C14:0) => 1-tetradecanoyl-sn-glycerol 3-phosphate + H+ + Phosphate in the cytosol. Acyl-phosphate:glycerol-3-phosphate acyltransferase (C14:0), encoded by WP_035612876.1.
- 1-tetradecanoyl-sn-glycerol 3-phosphate + Myristoyl-ACP (n-C14:0ACP) => Acyl carrier protein + 1,2-ditetradecanoyl-sn-glycerol 3-phosphate in the cytosol. 1-tetradecanoyl-sn-glycerol 3-phosphate O-acyltransferase (n-C14:0) (EC 2.3.1.51), encoded by WP_035616899.1.
- CTP + H+ + 1,2-ditetradecanoyl-sn-glycerol 3-phosphate => CDP-1,2-ditetradecanoylglycerol + Diphosphate in the cytosol. CDP-diacylglycerol synthetase (n-C14:0) (EC 2.7.7.41), encoded by WP_035613493.1.
- CDP-1,2-ditetradecanoylglycerol + Glycerol 3-phosphate => CMP + H+ + Phosphatidylglycerophosphate (ditetradecanoyl, n-C14:0) in the cytosol. Phosphatidylglycerol synthase (n-C14:0), encoded by WP_084141976.1.
- CDP-1,2-ditetradecanoylglycerol + L-Serine => CMP + H+ + Phosphatidylserine (ditetradecanoyl, n-C14:0) in the cytosol. Phosphatidylserine syntase (n-C14:0), no gene assigned.
- H+ + Phosphatidylserine (ditetradecanoyl, n-C14:0) => CO2 + Phosphatidylethanolamine (ditetradecanoyl, n-C14:0) in the cytosol. Phosphatidylserine decarboxylase (n-C14:0), no gene assigned.
- H+ + Phosphate + Cis-tetradec-7-enoyl-[acyl-carrier protein] (n-C14:1) => Acyl carrier protein + Tetradecanoyl-phosphate (n-C14:1) in the cytosol. Acyl-(acyl carrier protein):phosphate acyltransferase (C14:1), encoded by WP_084141306.1 or (WP_034737469.1 and WP_084141306.1).
- Glycerol 3-phosphate + Tetradecanoyl-phosphate (n-C14:1) => 1-tetradec-7-enoyl-sn-glycerol 3-phosphate + H+ + Phosphate in the cytosol. Acyl-phosphate:glycerol-3-phosphate acyltransferase (C14:1), encoded by WP_035612876.1.
- 1-tetradec-7-enoyl-sn-glycerol 3-phosphate + Cis-tetradec-7-enoyl-[acyl-carrier protein] (n-C14:1) => Acyl carrier protein + 1,2-ditetradec-7-enoyl-sn-glycerol 3-phosphate in the cytosol. 1-tetradec-7-enoyl-sn-glycerol 3-phosphate O-acyltransferase (n-C14:1) (EC 2.3.1.51), encoded by WP_035616899.1.
- CTP + H+ + 1,2-ditetradec-7-enoyl-sn-glycerol 3-phosphate => CDP-1,2-ditetradec-7-enoylglycerol + Diphosphate in the cytosol. CDP-diacylglycerol synthetase (n-C14:1) (EC 2.7.7.41), encoded by WP_035613493.1.
- CDP-1,2-ditetradec-7-enoylglycerol + Glycerol 3-phosphate => CMP + H+ + Phosphatidylglycerophosphate (ditetradec-7-enoyl, n-C14:1) in the cytosol. Phosphatidylglycerol synthase (n-C14:1), encoded by WP_084141976.1.
- CDP-1,2-ditetradec-7-enoylglycerol + L-Serine => CMP + H+ + Phosphatidylserine (ditetradec-7-enoyl, n-C14:1) in the cytosol. Phosphatidylserine syntase (n-C14:1), no gene assigned.
- H+ + Phosphatidylserine (ditetradec-7-enoyl, n-C14:1) => CO2 + Phosphatidylethanolamine (ditetradec-7-enoyl, n-C14:1) in the cytosol. Phosphatidylserine decarboxylase (n-C14:1), no gene assigned.
- H+ + Palmitoyl-ACP (n-C16:0ACP) + Phosphate => Acyl carrier protein + Hexadecanoyl-phosphate (n-C16:0) in the cytosol. Acyl-(acyl carrier protein):phosphate acyltransferase (C16:0), encoded by WP_084141306.1 or (WP_034737469.1 and WP_084141306.1).
- Glycerol 3-phosphate + Hexadecanoyl-phosphate (n-C16:0) => 1-hexadecanoyl-sn-glycerol 3-phosphate + H+ + Phosphate in the cytosol. Acyl-phosphate:glycerol-3-phosphate acyltransferase (C16:0), encoded by WP_035612876.1.
- 1-hexadecanoyl-sn-glycerol 3-phosphate + Palmitoyl-ACP (n-C16:0ACP) => Acyl carrier protein + 1,2-dihexadecanoyl-sn-glycerol 3-phosphate in the cytosol. 1-hexadecanoyl-sn-glycerol 3-phosphate O-acyltransferase (n-C16:0) (EC 2.3.1.51), encoded by WP_035613787.1 or WP_035616899.1.
- CTP + H+ + 1,2-dihexadecanoyl-sn-glycerol 3-phosphate => CDP-1,2-dihexadecanoylglycerol + Diphosphate in the cytosol. CDP-diacylglycerol synthetase (n-C16:0) (EC 2.7.7.41), encoded by WP_035613493.1.
- CDP-1,2-dihexadecanoylglycerol + Glycerol 3-phosphate => CMP + H+ + Phosphatidylglycerophosphate (dihexadecanoyl, n-C16:0) in the cytosol. Phosphatidylglycerol synthase (n-C16:0) (EC 2.7.8.5), encoded by WP_084141976.1.
- CDP-1,2-dihexadecanoylglycerol + L-Serine => CMP + H+ + Phosphatidylserine (dihexadecanoyl, n-C16:0) in the cytosol. Phosphatidylserine syntase (n-C16:0) (EC 2.7.8.8), no gene assigned.
- H+ + Phosphatidylserine (dihexadecanoyl, n-C16:0) => CO2 + Phosphatidylethanolamine (dihexadecanoyl, n-C16:0) in the cytosol. Phosphatidylserine decarboxylase (n-C16:0) (EC 4.1.1.65), encoded by WP_035614739.1.
- H+ + Cis-hexadec-9-enoyl-[acyl-carrier protein] (n-C16:1) + Phosphate => Acyl carrier protein + Hexadecanoyl-phosphate (n-C16:1) in the cytosol. Acyl-(acyl carrier protein):phosphate acyltransferase (C16:1), encoded by WP_084141306.1 or (WP_034737469.1 and WP_084141306.1).
- Glycerol 3-phosphate + Hexadecanoyl-phosphate (n-C16:1) => 1-hexadec-9-enoyl-sn-glycerol 3-phosphate + H+ + Phosphate in the cytosol. Acyl-phosphate:glycerol-3-phosphate acyltransferase (C16:1), encoded by WP_035612876.1.
- 1-hexadec-9-enoyl-sn-glycerol 3-phosphate + Cis-hexadec-9-enoyl-[acyl-carrier protein] (n-C16:1) => Acyl carrier protein + 1,2-dihexadec-9-enoyl-sn-glycerol 3-phosphate in the cytosol. 1-hexadec-7-enoyl-sn-glycerol 3-phosphate O-acyltransferase (n-C16:1) (EC 2.3.1.51), encoded by WP_035616899.1.
- CTP + H+ + 1,2-dihexadec-9-enoyl-sn-glycerol 3-phosphate => CDP-1,2-dihexadec-9-enoylglycerol + Diphosphate in the cytosol. CDP-diacylglycerol synthetase (n-C16:1) (EC 2.7.7.41), encoded by WP_035613493.1.
- CDP-1,2-dihexadec-9-enoylglycerol + Glycerol 3-phosphate => CMP + H+ + Phosphatidylglycerophosphate (dihexadec-9-enoyl, n-C16:1) in the cytosol. Phosphatidylglycerol synthase (n-C16:1) (EC 2.7.8.5), encoded by WP_084141976.1.
- CDP-1,2-dihexadec-9-enoylglycerol + L-Serine => CMP + H+ + Phosphatidylserine (dihexadec-9-enoyl, n-C16:1) in the cytosol. Phosphatidylserine syntase (n-C16:1) (EC 2.7.8.8), no gene assigned.
- H+ + Phosphatidylserine (dihexadec-9-enoyl, n-C16:1) => CO2 + Phosphatidylethanolamine (dihexadec-9enoyl, n-C16:1) in the cytosol. Phosphatidylserine decarboxylase (n-C16:1) (EC 4.1.1.65), no gene assigned.
- H+ + Octadecanoyl-ACP (n-C18:0ACP) + Phosphate => Acyl carrier protein + Octadecanoyl-phosphate (n-C18:0) in the cytosol. Acyl-(acyl carrier protein):phosphate acyltransferase (C18:0), encoded by WP_084141306.1 or (WP_034737469.1 and WP_084141306.1).
- Glycerol 3-phosphate + Octadecanoyl-phosphate (n-C18:0) => 1-octadecanoyl-sn-glycerol 3-phosphate + H+ + Phosphate in the cytosol. Acyl-phosphate:glycerol-3-phosphate acyltransferase (C18:0), encoded by WP_035612876.1.
- 1-octadecanoyl-sn-glycerol 3-phosphate + Octadecanoyl-ACP (n-C18:0ACP) => Acyl carrier protein + 1,2-dioctadecanoyl-sn-glycerol 3-phosphate in the cytosol. 1-octadecanoyl-sn-glycerol 3-phosphate O-acyltransferase (n-C18:0) (EC 2.3.1.51), encoded by WP_035616899.1.
- CTP + H+ + 1,2-dioctadecanoyl-sn-glycerol 3-phosphate => CDP-1,2-dioctadecanoylglycerol + Diphosphate in the cytosol. CDP-diacylglycerol synthetase (n-C18:0) (EC 2.7.7.41), encoded by WP_035613493.1.
- CDP-1,2-dioctadecanoylglycerol + Glycerol 3-phosphate => CMP + H+ + Phosphatidylglycerophosphate (dioctadecanoyl, n-C18:0) in the cytosol. Phosphatidylglycerol synthase (n-C18:0) (EC 2.7.8.5), encoded by WP_084141976.1.
- H+ + Cis-octadec-11-enoyl-[acyl-carrier protein] (n-C18:1) + Phosphate => Acyl carrier protein + Octadecanoyl-phosphate (n-C18:1) in the cytosol. Acyl-(acyl carrier protein):phosphate acyltransferase (C18:1), encoded by WP_084141306.1 or (WP_034737469.1 and WP_084141306.1).
- Glycerol 3-phosphate + Octadecanoyl-phosphate (n-C18:1) => 1-octadec-11-enoyl-sn-glycerol 3-phosphate + H+ + Phosphate in the cytosol. Acyl-phosphate:glycerol-3-phosphate acyltransferase (C18:1), encoded by WP_035612876.1.
- 1-octadec-11-enoyl-sn-glycerol 3-phosphate + Cis-octadec-11-enoyl-[acyl-carrier protein] (n-C18:1) => Acyl carrier protein + 1,2-dioctadec-11-enoyl-sn-glycerol 3-phosphate in the cytosol. 1-octadec-7-enoyl-sn-glycerol 3-phosphate O-acyltransferase (n-C18:1) (EC 2.3.1.51), encoded by WP_035616899.1.
- CTP + H+ + 1,2-dioctadec-11-enoyl-sn-glycerol 3-phosphate => CDP-1,2-dioctadec-11-enoylglycerol + Diphosphate in the cytosol. CDP-diacylglycerol synthetase (n-C18:1) (EC 2.7.7.41), encoded by WP_035613493.1.
- CDP-1,2-dioctadec-11-enoylglycerol + Glycerol 3-phosphate => CMP + H+ + Phosphatidylglycerophosphate (dioctadec-11-enoyl, n-C18:1) in the cytosol. Phosphatidylglycerol synthase (n-C18:1) (EC 2.7.8.5), encoded by WP_084141976.1.
- 2-Acyl-sn-glycero-3-phosphoethanolamine (n-C12:0) + H2O => Dodecanoate (n-C12:0) + Sn-Glycero-3-phosphoethanolamine + H+ in the cytosol. Lysophospholipase L2 (2-acylglycerophosphoethanolamine, n-C12:0), encoded by WP_051618549.1.
- 2-Acyl-sn-glycero-3-phosphoethanolamine (n-C12:0) + ATP + Dodecanoate (n-C12:0) => AMP + Phosphatidylethanolamine (didodecanoyl, n-C12:0) + Diphosphate in the cytosol. 2-acyl-glycerophospho-ethanolamine acyltransferase (n-C12:0), encoded by WP_084141465.1.
- 2-Acyl-sn-glycero-3-phosphoglycerol (n-C12:0) + ATP + Dodecanoate (n-C12:0) => AMP + Phosphatidylglycerol (didodecanoyl, n-C12:0) + Diphosphate in the cytosol. 2-acyl-glycerophospho-glycerol acyltransferase (n-C12:0), encoded by WP_084141465.1.
- Sn-Glycero-3-phosphoethanolamine + H2O => Ethanolamine + Glycerol 3-phosphate + H+ in the cytosol. Glycerophosphodiester phosphodiesterase (Glycerophosphoethanolamine) (EC 3.1.4.46), encoded by WP_051617962.1 or WP_084142086.1.
- Glycerol 3-phosphate + Nicotinamide adenine dinucleotide <=> Dihydroxyacetone phosphate + H+ + Nicotinamide adenine dinucleotide - reduced in the cytosol. Glycerol-3-phosphate dehydrogenase (NAD) (EC 1.1.1.94), encoded by WP_035613686.1 or WP_035619438.1.
- 2-Acyl-sn-glycero-3-phosphoethanolamine (n-C14:0) + H2O => Sn-Glycero-3-phosphoethanolamine + H+ + Tetradecanoate (n-C14:0) in the cytosol. Lysophospholipase L2 (2-acylglycerophosphoethanolamine, n-C14:0), encoded by WP_051618549.1.
- 2-Acyl-sn-glycero-3-phosphoethanolamine (n-C14:0) + ATP + Tetradecanoate (n-C14:0) => AMP + Phosphatidylethanolamine (ditetradecanoyl, n-C14:0) + Diphosphate in the cytosol. 2-acyl-glycerophospho-ethanolamine acyltransferase (n-C14:0), encoded by WP_084141465.1.
- 2-Acyl-sn-glycero-3-phosphoglycerol (n-C14:0) + ATP + Tetradecanoate (n-C14:0) => AMP + Phosphatidylglycerol (ditetradecanoyl, n-C14:0) + Diphosphate in the cytosol. 2-acyl-glycerophospho-glycerol acyltransferase (n-C14:0), encoded by WP_084141465.1.
- 2-Acyl-sn-glycero-3-phosphoethanolamine (n-C14:1) + H2O => Sn-Glycero-3-phosphoethanolamine + H+ + Tetradecenoate (n-C14:1) in the cytosol. Lysophospholipase L2 (2-acylglycerophosphoethanolamine, n-C14:1), encoded by WP_051618549.1.
- 2-Acyl-sn-glycero-3-phosphoethanolamine (n-C14:1) + ATP + Tetradecenoate (n-C14:1) => AMP + Phosphatidylethanolamine (ditetradec-7-enoyl, n-C14:1) + Diphosphate in the cytosol. 2-acyl-glycerophospho-ethanolamine acyltransferase (n-C14:1), encoded by WP_084141465.1.
- 2-Acyl-sn-glycero-3-phosphoglycerol (n-C14:1) + ATP + Tetradecenoate (n-C14:1) => AMP + Phosphatidylglycerol (ditetradec-7-enoyl, n-C14:1) + Diphosphate in the cytosol. 2-acyl-glycerophospho-glycerol acyltransferase (n-C14:1), encoded by WP_084141465.1.
- 2-Acyl-sn-glycero-3-phosphoethanolamine (n-C16:0) + H2O => Sn-Glycero-3-phosphoethanolamine + H+ + Hexadecanoate (n-C16:0) in the cytosol. Lysophospholipase L2 (2-acylglycerophosphoethanolamine, n-C16:0) (EC 3.1.1.5), encoded by WP_051618549.1 or WP_084141456.1.
- 2-Acyl-sn-glycero-3-phosphoethanolamine (n-C16:0) + ATP + Hexadecanoate (n-C16:0) => AMP + Phosphatidylethanolamine (dihexadecanoyl, n-C16:0) + Diphosphate in the cytosol. 2-acyl-glycerophospho-ethanolamine acyltransferase (n-C16:0) (EC 2.3.1.40), encoded by WP_084141465.1.
- 2-Acyl-sn-glycero-3-phosphoglycerol (n-C16:0) + ATP + Hexadecanoate (n-C16:0) => AMP + Phosphatidylglycerol (dihexadecanoyl, n-C16:0) + Diphosphate in the cytosol. 2-acyl-glycerophospho-glycerol acyltransferase (n-C16:0), encoded by WP_084141465.1.
- 2-Acyl-sn-glycero-3-phosphoethanolamine (n-C16:1) + H2O => Sn-Glycero-3-phosphoethanolamine + H+ + Hexadecenoate (n-C16:1) in the cytosol. Lysophospholipase L2 (2-acylglycerophosphoethanolamine, n-C16:1), encoded by WP_051618549.1.
- 2-Acyl-sn-glycero-3-phosphoethanolamine (n-C16:1) + ATP + Hexadecenoate (n-C16:1) => AMP + Phosphatidylethanolamine (dihexadec-9enoyl, n-C16:1) + Diphosphate in the cytosol. 2-acyl-glycerophospho-ethanolamine acyltransferase (n-C16:1), encoded by WP_084141465.1.
- 2-Acyl-sn-glycero-3-phosphoglycerol (n-C16:1) + ATP + Hexadecenoate (n-C16:1) => AMP + Phosphatidylglycerol (dihexadec-9-enoyl, n-C16:1) + Diphosphate in the cytosol. 2-acyl-glycerophospho-glycerol acyltransferase (n-C16:1), encoded by WP_084141465.1.
- 2-Acyl-sn-glycero-3-phosphoglycerol (n-C12:0) + H2O => Dodecanoate (n-C12:0) + Glycerophosphoglycerol + H+ in the cytosol. Lysophospholipase L2 (2-acylglycerophosphoglycerol, n-C12:0), encoded by WP_051618549.1.
- Glycerophosphoglycerol + H2O => Glycerol + Glycerol 3-phosphate + H+ in the cytosol. Glycerophosphodiester phosphodiesterase (Glycerophosphoglycerol) (EC 3.1.4.46), encoded by WP_051617962.1 or WP_084142086.1.
- 2-Acyl-sn-glycero-3-phosphoglycerol (n-C14:0) + H2O => Glycerophosphoglycerol + H+ + Tetradecanoate (n-C14:0) in the cytosol. Lysophospholipase L2 (2-acylglycerophosphoglycerol, n-C14:0), encoded by WP_051618549.1.
- 2-Acyl-sn-glycero-3-phosphoglycerol (n-C14:1) + H2O => Glycerophosphoglycerol + H+ + Tetradecenoate (n-C14:1) in the cytosol. Lysophospholipase L2 (2-acylglycerophosphoglycerol, n-C14:1), encoded by WP_051618549.1.
- 2-Acyl-sn-glycero-3-phosphoglycerol (n-C16:0) + H2O => Glycerophosphoglycerol + H+ + Hexadecanoate (n-C16:0) in the cytosol. Lysophospholipase L2 (2-acylglycerophosphoglycerol, n-C16:0), encoded by WP_051618549.1.
- 2-Acyl-sn-glycero-3-phosphoglycerol (n-C16:1) + H2O => Glycerophosphoglycerol + H+ + Hexadecenoate (n-C16:1) in the cytosol. Lysophospholipase L2 (2-acylglycerophosphoglycerol, n-C16:1), encoded by WP_051618549.1.
- 2-Acyl-sn-glycero-3-phosphoglycerol (n-C18:0) + H2O => Glycerophosphoglycerol + H+ + Octadecanoate (n-C18:0) in the cytosol. Lysophospholipase L2 (2-acylglycerophosphoglycerol, n-C18:0), encoded by WP_051618549.1.
- 2-Acyl-sn-glycero-3-phosphoethanolamine (n-C18:0) + ATP + Octadecanoate (n-C18:0) => AMP + Phosphatidylethanolamine (dioctadecanoyl, n-C18:0) + Diphosphate in the cytosol. 2-acyl-glycerophospho-ethanolamine acyltransferase (n-C18:0) (EC 2.3.1.40), encoded by WP_084141465.1.
- 2-Acyl-sn-glycero-3-phosphoglycerol (n-C18:0) + ATP + Octadecanoate (n-C18:0) => AMP + Phosphatidylglycerol (dioctadecanoyl, n-C18:0) + Diphosphate in the cytosol. 2-acyl-glycerophospho-glycerol acyltransferase (n-C18:0), encoded by WP_084141465.1.
- 2-Acyl-sn-glycero-3-phosphoglycerol (n-C18:1) + H2O => Glycerophosphoglycerol + H+ + Octadecenoate (n-C18:1) in the cytosol. Lysophospholipase L2 (2-acylglycerophosphoglycerol, n-C18:1), encoded by WP_051618549.1.
- 2-Acyl-sn-glycero-3-phosphoethanolamine (n-C18:1) + ATP + Octadecenoate (n-C18:1) => AMP + Phosphatidylethanolamine (dioctadec-11-enoyl, n-C18:1) + Diphosphate in the cytosol. 2-acyl-glycerophospho-ethanolamine acyltransferase (n-C18:1), encoded by WP_084141465.1.
- 2-Acyl-sn-glycero-3-phosphoglycerol (n-C18:1) + ATP + Octadecenoate (n-C18:1) => AMP + Phosphatidylglycerol (dioctadec-11-enoyl, n-C18:1) + Diphosphate in the cytosol. 2-acyl-glycerophospho-glycerol acyltransferase (n-C18:1), encoded by WP_084141465.1.
- H2O + Phosphatidylglycerophosphate (didodecanoyl, n-C12:0) => Phosphatidylglycerol (didodecanoyl, n-C12:0) + Phosphate in the periplasm. Phosphatidylglycerol phosphate phosphatase (periplasm, n-C14:0) (EC 3.1.3.27), no gene assigned.
- 2 Phosphatidylglycerol (didodecanoyl, n-C12:0) <=> Cardiolipin (tetradodecanoyl, n-C12:0) + Glycerol in the periplasm. Cardiolipin synthase (periplasmic, n-C12:0), encoded by WP_035616533.1.
- Cardiolipin (tetradodecanoyl, n-C12:0) + H2O => H+ + 1,2-didodecanoyl-sn-glycerol 3-phosphate + Phosphatidylglycerol (didodecanoyl, n-C12:0) in the periplasm. Cardiolipin hydrolase (periplasm, n-C12:0), no gene assigned.
- H2O + 1,2-didodecanoyl-sn-glycerol 3-phosphate => 1-dodecanoyl-sn-glycerol 3-phosphate + Dodecanoate (n-C12:0) + H+ in the periplasm. Phospholipase A2 (phosphatidate, n-C12:0) (periplasm) (EC 3.1.1.4), no gene assigned.
- 1-dodecanoyl-sn-glycerol 3-phosphate + H2O => Dodecanoate (n-C12:0) + Glycerol 3-phosphate + H+ in the periplasm. Lysophospholipase L1 (2-acylglycerophosphotidate, n-C12:0) (periplasm) (EC 3.1.1.5), encoded by WP_084141539.1.
- H2O + Phosphatidylglycerol (didodecanoyl, n-C12:0) => 2-Acyl-sn-glycero-3-phosphoglycerol (n-C12:0) + Dodecanoate (n-C12:0) + H+ in the periplasm. Phospholipase A1 (phosphatidylglycerol, n-C12:0) (periplasm), no gene assigned.
- 2 Phosphatidylglycerol (ditetradecanoyl, n-C14:0) <=> Cardiolipin (tetratetradecanoyl, n-C14:0) + Glycerol in the periplasm. Cardiolipin synthase (periplasmic, n-C14:0), encoded by WP_035616533.1.
- Cardiolipin (tetratetradecanoyl, n-C14:0) + H2O => H+ + 1,2-ditetradecanoyl-sn-glycerol 3-phosphate + Phosphatidylglycerol (ditetradecanoyl, n-C14:0) in the periplasm. Cardiolipin hydrolase (periplasm, n-C14:0), no gene assigned.
- H2O + 1,2-ditetradecanoyl-sn-glycerol 3-phosphate => 1-tetradecanoyl-sn-glycerol 3-phosphate + H+ + Tetradecanoate (n-C14:0) in the periplasm. Phospholipase A2 (phosphatidate, n-C14:0) (periplasm) (EC 3.1.1.4), no gene assigned.
- 1-tetradecanoyl-sn-glycerol 3-phosphate + H2O => Glycerol 3-phosphate + H+ + Tetradecanoate (n-C14:0) in the periplasm. Lysophospholipase L1 (2-acylglycerophosphotidate, n-C14:0) (periplasm) (EC 3.1.1.5), encoded by WP_084141539.1.
- H2O + Phosphatidylglycerol (ditetradecanoyl, n-C14:0) => 2-Acyl-sn-glycero-3-phosphoglycerol (n-C14:0) + H+ + Tetradecanoate (n-C14:0) in the periplasm. Phospholipase A1 (phosphatidylglycerol, n-C14:0) (periplasm), no gene assigned.
- 2 Phosphatidylglycerol (ditetradec-7-enoyl, n-C14:1) <=> Cardiolipin (tetratetradec-7-enoyl, n-C14:1) + Glycerol in the periplasm. Cardiolipin synthase (periplasmic, n-C14:1), encoded by WP_035616533.1.
- Cardiolipin (tetratetradec-7-enoyl, n-C14:1) + H2O => H+ + 1,2-ditetradec-7-enoyl-sn-glycerol 3-phosphate + Phosphatidylglycerol (ditetradec-7-enoyl, n-C14:1) in the periplasm. Cardiolipin hydrolase (periplasm, n-C14:1), no gene assigned.
- H2O + 1,2-ditetradec-7-enoyl-sn-glycerol 3-phosphate => 1-tetradec-7-enoyl-sn-glycerol 3-phosphate + H+ + Tetradecenoate (n-C14:1) in the periplasm. Phospholipase A2 (phosphatidate, n-C14:1) (periplasm) (EC 3.1.1.4), no gene assigned.
- 1-tetradec-7-enoyl-sn-glycerol 3-phosphate + H2O => Glycerol 3-phosphate + H+ + Tetradecenoate (n-C14:1) in the periplasm. Lysophospholipase L1 (2-acylglycerophosphotidate, n-C14:1) (periplasm) (EC 3.1.1.5), encoded by WP_084141539.1.
- H2O + Phosphatidylglycerol (ditetradec-7-enoyl, n-C14:1) => 2-Acyl-sn-glycero-3-phosphoglycerol (n-C14:1) + H+ + Tetradecenoate (n-C14:1) in the periplasm. Phospholipase A1 (phosphatidylglycerol, n-C14:1) (periplasm), no gene assigned.
- 2 Phosphatidylglycerol (dihexadecanoyl, n-C16:0) <=> Cardiolipin (tetrahexadecanoyl, n-C16:0) + Glycerol in the periplasm. Cardiolipin synthase (periplasmic, n-C16:0), encoded by WP_035616533.1.
- Cardiolipin (tetrahexadecanoyl, n-C16:0) + H2O => H+ + 1,2-dihexadecanoyl-sn-glycerol 3-phosphate + Phosphatidylglycerol (dihexadecanoyl, n-C16:0) in the periplasm. Cardiolipin hydrolase (periplasm, n-C16:0), no gene assigned.
- H2O + 1,2-dihexadecanoyl-sn-glycerol 3-phosphate => 1-hexadecanoyl-sn-glycerol 3-phosphate + H+ + Hexadecanoate (n-C16:0) in the periplasm. Phospholipase A2 (phosphatidate, n-C16:0) (periplasm) (EC 3.1.1.4), no gene assigned.
- 1-hexadecanoyl-sn-glycerol 3-phosphate + H2O => Glycerol 3-phosphate + H+ + Hexadecanoate (n-C16:0) in the periplasm. Lysophospholipase L1 (2-acylglycerophosphotidate, n-C16:0) (periplasm) (EC 3.1.1.5), encoded by WP_084141539.1.
- H2O + Phosphatidylglycerol (dihexadecanoyl, n-C16:0) => 2-Acyl-sn-glycero-3-phosphoglycerol (n-C16:0) + H+ + Hexadecanoate (n-C16:0) in the periplasm. Phospholipase A1 (phosphatidylglycerol, n-C16:0) (periplasm), no gene assigned.
- 2 Phosphatidylglycerol (dihexadec-9-enoyl, n-C16:1) <=> Cardiolipin (tetrahexadec-9-enoyl, n-C16:1) + Glycerol in the periplasm. Cardiolipin synthase (periplasmic, n-C16:1), encoded by WP_035616533.1.
- Cardiolipin (tetrahexadec-9-enoyl, n-C16:1) + H2O => H+ + 1,2-dihexadec-9-enoyl-sn-glycerol 3-phosphate + Phosphatidylglycerol (dihexadec-9-enoyl, n-C16:1) in the periplasm. Cardiolipin hydrolase (periplasm, n-C16:1), no gene assigned.
- H2O + 1,2-dihexadec-9-enoyl-sn-glycerol 3-phosphate => 1-hexadec-9-enoyl-sn-glycerol 3-phosphate + H+ + Hexadecenoate (n-C16:1) in the periplasm. Phospholipase A2 (phosphatidate, n-C16:1) (periplasm), no gene assigned.
- 1-hexadec-9-enoyl-sn-glycerol 3-phosphate + H2O => Glycerol 3-phosphate + H+ + Hexadecenoate (n-C16:1) in the periplasm. Lysophospholipase L1 (2-acylglycerophosphotidate, n-C16:1) (periplasm), encoded by WP_084141539.1.
- H2O + Phosphatidylglycerol (dihexadec-9-enoyl, n-C16:1) => 2-Acyl-sn-glycero-3-phosphoglycerol (n-C16:1) + H+ + Hexadecenoate (n-C16:1) in the periplasm. Phospholipase A1 (phosphatidylglycerol, n-C16:1) (periplasm), no gene assigned.
- 2 Phosphatidylglycerol (dioctadecanoyl, n-C18:0) <=> Cardiolipin (tetraoctadecanoyl, n-C18:0) + Glycerol in the periplasm. Cardiolipin synthase (periplasmic, n-C18:0), encoded by WP_035616533.1.
- Cardiolipin (tetraoctadecanoyl, n-C18:0) + H2O => H+ + 1,2-dioctadecanoyl-sn-glycerol 3-phosphate + Phosphatidylglycerol (dioctadecanoyl, n-C18:0) in the periplasm. Cardiolipin hydrolase (periplasm, n-C18:0), no gene assigned.
- H2O + 1,2-dioctadecanoyl-sn-glycerol 3-phosphate => 1-octadecanoyl-sn-glycerol 3-phosphate + H+ + Octadecanoate (n-C18:0) in the periplasm. Phospholipase A2 (phosphatidate, n-C18:0) (periplasm) (EC 3.1.1.4), no gene assigned.
- 1-octadecanoyl-sn-glycerol 3-phosphate + H2O => Glycerol 3-phosphate + H+ + Octadecanoate (n-C18:0) in the periplasm. Lysophospholipase L1 (2-acylglycerophosphotidate, n-C18:0) (periplasm) (EC 3.1.1.5), encoded by WP_084141539.1.
- H2O + Phosphatidylglycerol (dioctadecanoyl, n-C18:0) => 2-Acyl-sn-glycero-3-phosphoglycerol (n-C18:0) + H+ + Octadecanoate (n-C18:0) in the periplasm. Phospholipase A1 (phosphatidylglycerol, n-C18:0) (periplasm), no gene assigned.
- 2 Phosphatidylglycerol (dioctadec-11-enoyl, n-C18:1) <=> Cardiolipin (tetraoctadec-11-enoyl, n-C18:1) + Glycerol in the periplasm. Cardiolipin synthase (periplasmic, n-C18:1), encoded by WP_035616533.1.
- Cardiolipin (tetraoctadec-11-enoyl, n-C18:1) + H2O => H+ + 1,2-dioctadec-11-enoyl-sn-glycerol 3-phosphate + Phosphatidylglycerol (dioctadec-11-enoyl, n-C18:1) in the periplasm. Cardiolipin hydrolase (periplasm, n-C18:1), no gene assigned.
- H2O + 1,2-dioctadec-11-enoyl-sn-glycerol 3-phosphate => 1-octadec-11-enoyl-sn-glycerol 3-phosphate + H+ + Octadecenoate (n-C18:1) in the periplasm. Phospholipase A2 (phosphatidate, n-C18:1) (periplasm), no gene assigned.
- 1-octadec-11-enoyl-sn-glycerol 3-phosphate + H2O => Glycerol 3-phosphate + H+ + Octadecenoate (n-C18:1) in the periplasm. Lysophospholipase L1 (2-acylglycerophosphotidate, n-C18:1) (periplasm), encoded by WP_084141539.1.
- H2O + Phosphatidylglycerol (dioctadec-11-enoyl, n-C18:1) => 2-Acyl-sn-glycero-3-phosphoglycerol (n-C18:1) + H+ + Octadecenoate (n-C18:1) in the periplasm. Phospholipase A1 (phosphatidylglycerol, n-C18:1) (periplasm), no gene assigned.
- H2O + Phosphatidylglycerophosphate (ditetradecanoyl, n-C14:0) => Phosphatidylglycerol (ditetradecanoyl, n-C14:0) + Phosphate in the periplasm. Phosphatidylglycerol phosphate phosphatase (periplasm, n-C14:0), no gene assigned.
- H2O + Phosphatidylglycerophosphate (ditetradec-7-enoyl, n-C14:1) => Phosphatidylglycerol (ditetradec-7-enoyl, n-C14:1) + Phosphate in the periplasm. Phosphatidylglycerol phosphate phosphatase (periplasm, n-C14:1), no gene assigned.
- H2O + Phosphatidylglycerophosphate (dihexadecanoyl, n-C16:0) => Phosphatidylglycerol (dihexadecanoyl, n-C16:0) + Phosphate in the periplasm. Phosphatidylglycerol phosphate phosphatase (periplasm, n-C16:0) (EC 3.1.3.27), no gene assigned.
- H2O + Phosphatidylglycerophosphate (dihexadec-9-enoyl, n-C16:1) => Phosphatidylglycerol (dihexadec-9-enoyl, n-C16:1) + Phosphate in the periplasm. Phosphatidylglycerol phosphate phosphatase (periplasm, n-C16:1) (EC 3.1.3.27), no gene assigned.
- H2O + Phosphatidylglycerophosphate (dioctadecanoyl, n-C18:0) => Phosphatidylglycerol (dioctadecanoyl, n-C18:0) + Phosphate in the periplasm. Phosphatidylglycerol phosphate phosphatase (periplasm, n-C18:0) (EC 3.1.3.27), no gene assigned.
- H2O + Phosphatidylglycerophosphate (dioctadec-11-enoyl, n-C18:1) => Phosphatidylglycerol (dioctadec-11-enoyl, n-C18:1) + Phosphate in the periplasm. Phosphatidylglycerol phosphate phosphatase (periplasm, n-C18:1) (EC 3.1.3.27), no gene assigned.
- H2O + Phosphatidylethanolamine (didodecanoyl, n-C12:0) => 2-Acyl-sn-glycero-3-phosphoethanolamine (n-C12:0) + Dodecanoate (n-C12:0) + H+ in the periplasm. Phospholipase A1 (phosphatidylethanolamine, n-C12:0) (periplasm), no gene assigned.
- H2O + Phosphatidylethanolamine (ditetradecanoyl, n-C14:0) => 2-Acyl-sn-glycero-3-phosphoethanolamine (n-C14:0) + H+ + Tetradecanoate (n-C14:0) in the periplasm. Phospholipase A1 (phosphatidylethanolamine, n-C14:0) (periplasm), no gene assigned.
- H2O + Phosphatidylethanolamine (ditetradec-7-enoyl, n-C14:1) => 2-Acyl-sn-glycero-3-phosphoethanolamine (n-C14:1) + H+ + Tetradecenoate (n-C14:1) in the periplasm. Phospholipase A1 (phosphatidylethanolamine, n-C14:1) (periplasm), no gene assigned.
- H2O + Phosphatidylethanolamine (dihexadecanoyl, n-C16:0) => 2-Acyl-sn-glycero-3-phosphoethanolamine (n-C16:0) + H+ + Hexadecanoate (n-C16:0) in the periplasm. Phospholipase A1 (phosphatidylethanolamine, n-C16:0) (periplasm) (EC 3.1.1.32), no gene assigned.
- H2O + Phosphatidylethanolamine (dihexadec-9enoyl, n-C16:1) => 2-Acyl-sn-glycero-3-phosphoethanolamine (n-C16:1) + H+ + Hexadecenoate (n-C16:1) in the periplasm. Phospholipase A1 (phosphatidylethanolamine, n-C16:1) (periplasm), no gene assigned.
- H2O + Phosphatidylethanolamine (dioctadecanoyl, n-C18:0) => 2-Acyl-sn-glycero-3-phosphoethanolamine (n-C18:0) + H+ + Octadecanoate (n-C18:0) in the periplasm. Phospholipase A1 (phosphatidylethanolamine, n-C18:0) (periplasm) (EC 3.1.1.32), no gene assigned.
- H2O + Phosphatidylethanolamine (dioctadec-11-enoyl, n-C18:1) => 2-Acyl-sn-glycero-3-phosphoethanolamine (n-C18:1) + H+ + Octadecenoate (n-C18:1) in the periplasm. Phospholipase A1 (phosphatidylethanolamine, n-C18:1) (periplasm), no gene assigned.